# Toll-like receptor signaling pathway - Aquarana catesbeiana (American bullfrog)
KEGG pathway acat04620
Organism: Aquarana catesbeiana (American bullfrog) (Eukaryotes > Animals > Amphibians > Anura)
Projected from a reference pathway through KEGG orthologs, so not all of it need apply to this organism.
Class: Organismal Systems > Immune system

Specific families of pattern recognition receptors are responsible for detecting microbial pathogens and generating innate immune responses. Toll-like receptors (TLRs) are membrane-bound receptors identified as homologs of Toll in Drosophila. Mammalian TLRs are expressed on innate immune cells, such as macrophages and dendritic cells, and respond to the membrane components of Gram-positive or Gram-negative bacteria. Pathogen recognition by TLRs provokes rapid activation of innate immunity by inducing production of proinflammatory cytokines and upregulation of costimulatory molecules. TLR signaling pathways are separated into two groups: a MyD88-dependent pathway that leads to the production of proinflammatory cytokines with quick activation of NF-{kappa}B and MAPK, and a MyD88-independent pathway associated with the induction of IFN-beta and IFN-inducible genes, and maturation of dendritic cells with slow activation of NF-{kappa}B and MAPK.

Interactions and regulation (reference wiring, genes placed by orthology):
141116464 [TLR1] binds TLR2 group (TLR2, CD14, 141116863 [TLR2], 141116882 [TLR2]).
TLR2 group activates 141101732 [RAC1]/141101733 [RAC1]/141101734 [RAC1] and the complex of MYD88 + TOLLIP.
141101732 [RAC1]/141101733 [RAC1]/141101734 [RAC1] activates PIK3CD group (PIK3CD, PIK3CB, PIK3CA, PIK3R3, PIK3R2, PIK3R1).
PIK3CD group indirectly activates AKT2/AKT1.
AKT2/AKT1 indirectly activates NFKB1/RELA.
NFKB1/RELA induces expression of 141107613 [TNF], 141133035 [IL1B] group (141133035 [IL1B], 141133038 [IL1B], 141133039 [IL1B], 141134662 [IL1B]), IL6, IL12B and 141106294 [IL8]/141108585 [IL8]/141108599 [IL8].
141116456 [TLR6] binds TLR2 group.
MYD88 activates FADD and the complex of IRAK1 + IRAK4.
FADD activates 141146741 [CASP8]/141146742 [CASP8].
The complex of IRAK1 + IRAK4 activates TRAF6.
TRAF6 activates MAP3K7 and IRF5.
MAP3K7 activates IKBKB, MAP2K6 and MAP2K7 by phosphorylation.
IKBKB phosphorylates NFKBIA.
NFKBIA inhibits NFKB1/RELA.
MAP2K7 phosphorylates MAPK10/141106367 [JNK].
MAPK10/141106367 [JNK] phosphorylates FOS/JUN.
FOS/JUN induces expression of 141107613 [TNF], 141133035 [IL1B] group, IL6, IL12B and 141106294 [IL8]/141108585 [IL8]/141108599 [IL8].
MAP2K6 phosphorylates MAPK11 group (MAPK11, 141102953 [P38], 141128672 [P38], 141131925 [P38]).
MAPK11 group activates FOS/JUN.
IRF5 induces expression of 141107613 [TNF], 141133035 [IL1B] group, IL6, IL12B and 141106294 [IL8]/141108585 [IL8]/141108599 [IL8].
MYD88 activates TRAF6.
TAB1 binds TAB2 and MAP3K7.
The complex of IKBKB + CHUK + IKBKG activates NFKB1.
TLR5/141112238 [TLR5] activates MYD88.
TICAM2 activates 141104737 [TRIF].
141104737 [TRIF] activates TRAF3 and the complex of TRAF6 + RIPK1.
The complex of TRAF6 + RIPK1 activates MAP3K7.
TRAF3 activates TBK1.
TBK1 activates IRF7 and 141110684 [IRF3]/141110685 [IRF3]/141110686 [IRF3] by phosphorylation.
141110684 [IRF3]/141110685 [IRF3]/141110686 [IRF3] induces expression of CD40, 141129534 [CD80], 141129354 [CD86] and 141109068 [CXCL10] group (141109068 [CXCL10], 141109084 [CXCL10], 141109100 [CXCL10], 141109116 [CXCL10], 141109132 [CXCL10], 141109870 [CXCL10], 141127411 [CXCL10], 141127418 [CXCL10]).
RIPK1 inhibits TRAF6.
MAP3K8 inhibits NFKB1.
MAP3K8 phosphorylates MAP2K1.
MAP2K1 phosphorylates MAPK1.
MAPK1 activates FOS/JUN.
TLR3 activates 141104737 [TRIF].
TLR8 group (TLR8, 141102840 [TLR7], 141102841 [TLR7], 141102843 [TLR7], 141127946 [TLR7]) binds MYD88.
MYD88 activates IRAK1.
IRAK4 binds TRAF6.
IRAK4 activates IRAK1 by phosphorylation.
IRAK1 activates IRF7 by phosphorylation.
TRAF6 activates IRF7 by phosphorylation.
CHUK phosphorylates IRF7.
141129245 [IFNAR1] group (141129245 [IFNAR1], 141129239 [IFNAR2], 141129240 [IFNAR2], 141129241 [IFNAR2]) activates JAK1 and TYK2.
TYK2 activates the complex of IRF9 + STAT2 + STAT1.
The complex of IRF9 + STAT2 + STAT1 induces expression of 141109068 [CXCL10] group.
JAK1 activates the complex of IRF9 + STAT2 + STAT1.

Genes:
141101732: Ras-related C3 botulinum toxin substrate 1 [K04392]
141101733: Ras-related C3 botulinum toxin substrate 1 [K04392]
141101734: Ras-related C3 botulinum toxin substrate 1 [K04392]
141102840: toll-like receptor 7 [K05404]
141102841: toll-like receptor 7 [K05404]
141102843: toll-like receptor 7 [K05404]
141102953: p38 MAP kinase [K04441; EC 2.7.11.24]
TAB1 (141103210): TGF-beta-activated kinase 1 and MAP3K7-binding protein 1 isoform X1 [K04403]
JAK1 (141103806): tyrosine-protein kinase JAK1 [K11217; EC 2.7.10.2]
JUN (141103837): transcription factor Jun [K04448]
PIK3R3 (141103897): phosphatidylinositol 3-kinase regulatory subunit gamma [K02649]
141104737: toll-like receptor adapter molecule 1 [K05842]
CHUK (141106208): inhibitor of nuclear factor kappa-B kinase subunit alpha [K04467; EC 2.7.11.10]
141106294: interleukin 8 [K10030]
141106367: mitogen-activated protein kinase 8/9/10 (c-Jun N-terminal kinase) [K04440; EC 2.7.11.24]
141107613: tumor necrosis factor superfamily, member 2 [K03156]
AKT2 (141107629): RAC-beta serine/threonine-protein kinase [K04456; EC 2.7.11.1]
PIK3R2 (141108210): phosphatidylinositol 3-kinase regulatory subunit beta [K02649]
MAPK10 (141108462): mitogen-activated protein kinase 10 isoform X1 [K04440; EC 2.7.11.24]
IRAK1 (141108546): interleukin-1 receptor-associated kinase 1 isoform X1 [K04730; EC 2.7.11.1]
141108585: interleukin 8 [K10030]
141108599: interleukin 8 [K10030]
IKBKG (141108618): NF-kappa-B essential modulator isoform X1 [K07210]
141109068: C-X-C motif chemokine 10 [K12671]
141109084: C-X-C motif chemokine 10 [K12671]
141109100: C-X-C motif chemokine 10 [K12671]
141109116: C-X-C motif chemokine 10 [K12671]
141109132: C-X-C motif chemokine 10 [K12671]
141109870: C-X-C motif chemokine 10 [K12671]
NFKB1 (141110330): nuclear factor NF-kappa-B p105 subunit isoform X1 [K02580]
141110684: interferon regulatory factor 3 [K05411]
141110685: interferon regulatory factor 3 [K05411]
141110686: interferon regulatory factor 3 [K05411]
PIK3CD (141111334): phosphatidylinositol 4,5-bisphosphate 3-kinase catalytic subunit delta isoform [K00922; EC 2.7.1.153]
TRAF6 (141111950): TNF receptor-associated factor 6 [K03175; EC 2.3.2.27]
FADD (141111977): FAS-associated death domain protein [K02373]
TOLLIP (141112192): toll-interacting protein isoform X1 [K05402]
141112238: toll-like receptor 5 [K10168]
IRF7 (141112273): interferon regulatory factor 7 [K09447]
RELA (141112401): transcription factor p65 isoform X1 [K04735]
TLR2 (141112485): toll-like receptor 2 isoform X1 [K10159]
CD40 (141113246): tumor necrosis factor receptor superfamily member 5 isoform X1 [K03160]
MAP2K6 (141113669): dual specificity mitogen-activated protein kinase kinase 6 [K04433; EC 2.7.12.2]
TLR3 (141114132): toll-like receptor 3 isoform X1 [K05401]
141116456: toll-like receptor 1 [K10169]
141116464: toll-like receptor 1 [K05398]
141116863: LOW QUALITY PROTEIN: toll-like receptor 2 [K10159]
TRAF3 (141116872): TNF receptor-associated factor 3 isoform X1 [K03174]
141116882: toll-like receptor 2 [K10159]
AKT1 (141116983): RAC-alpha serine/threonine-protein kinase isoform X1 [K04456; EC 2.7.11.1]
141117053: cathepsin K [K01371; EC 3.4.22.38]
CTSK (141117054): cathepsin K [K01371; EC 3.4.22.38]
NFKBIA (141117298): NF-kappa-B inhibitor alpha [K04734]
FOS (141117419): protein c-Fos [K04379]
141127411: C-X-C motif chemokine 10 [K12671]
141127418: C-X-C motif chemokine 10 [K12671]
STAT2 (141127456): signal transducer and activator of transcription 2 isoform X1 [K11221]
141127946: toll-like receptor 7 [K05404]
TLR8 (141127947): toll-like receptor 8 [K10170]
141128672: p38 MAP kinase [K04441; EC 2.7.11.24]
141129239: interferon receptor 2 [K05131]
141129240: interferon receptor 2 [K05131]
141129241: interferon receptor 2 [K05131]
141129245: interferon receptor 1 [K05130]
141129354: T-lymphocyte activation antigen CD86-like [K05413]
141129534: CD80 antigen [K05412]
MAP2K1 (141131231): dual specificity mitogen-activated protein kinase kinase 1 [K04368; EC 2.7.12.2]
IRF5 (141131721): interferon regulatory factor 5 isoform X1 [K09446]
141131925: p38 MAP kinase [K04441; EC 2.7.11.24]
MAPK11 (141131927): mitogen-activated protein kinase 11 [K04441; EC 2.7.11.24]
IRAK4 (141132010): interleukin-1 receptor-associated kinase 4 [K04733; EC 2.7.11.1]
TBK1 (141132088): serine/threonine-protein kinase TBK1 isoform X1 [K05410; EC 2.7.11.10]
CD14 (141132471): monocyte differentiation antigen CD14 [K10159]
IL12B (141132601): interleukin-12 subunit beta isoform X1 [K05425]
141133035: interleukin 1 beta [K04519]
141133038: interleukin 1 beta [K04519]
141133039: interleukin 1 beta [K04519]
IKBKB (141133149): inhibitor of nuclear factor kappa-B kinase subunit beta [K07209; EC 2.7.11.10]
MAP2K7 (141133208): dual specificity mitogen-activated protein kinase kinase 7 isoform X1 [K04431; EC 2.7.12.2]
TYK2 (141133287): non-receptor tyrosine-protein kinase TYK2 [K11219; EC 2.7.10.2]
PIK3R1 (141133751): phosphatidylinositol 3-kinase regulatory subunit alpha isoform X1 [K02649]
141134662: interleukin 1 beta [K04519]
TICAM2 (141138195): TIR domain-containing adapter molecule 2 [K05409]
PIK3CB (141139587): phosphatidylinositol 4,5-bisphosphate 3-kinase catalytic subunit beta isoform isoform X1 [K00922; EC 2.7.1.153]
PIK3CA (141139779): phosphatidylinositol 4,5-bisphosphate 3-kinase catalytic subunit alpha isoform [K00922; EC 2.7.1.153]
MAP3K7 (141140116): mitogen-activated protein kinase kinase kinase 7 isoform X1 [K04427; EC 2.7.11.25]
TAB2 (141140357): TGF-beta-activated kinase 1 and MAP3K7-binding protein 2 [K04404]
TLR5 (141140809): toll-like receptor 5 [K10168]
MAPK1 (141141353): mitogen-activated protein kinase 1 [K04371; EC 2.7.11.24]
MAP3K8 (141144303): mitogen-activated protein kinase kinase kinase 8 [K04415; EC 2.7.11.25]
MYD88 (141144384): myeloid differentiation primary response protein MyD88 [K04729]
IL6 (141144411): interleukin-6 [K05405]
RIPK1 (141144881): receptor-interacting serine/threonine-protein kinase 1 [K02861; EC 2.7.11.1]
IRF9 (141145982): interferon regulatory factor 9 isoform X1 [K04693]
STAT1 (141146696): signal transducer and activator of transcription 1-alpha/beta [K11220]
141146741: caspase 8 [K04398; EC 3.4.22.61]
141146742: caspase 8 [K04398; EC 3.4.22.61]

Related pathways:
MAPK signaling pathway; Cytokine-cytokine receptor interaction; Ubiquitin mediated proteolysis; Apoptosis
